Resveratrol biosynthesis

Organism: Humulus lupulus var. lupulus
Source: Plant Reactome R-HLP-1119630; GO: stilbene biosynthetic process (GO:0009811)

Inferred computationally, by protein orthology, from the curated rice pathway; names of forms and residue numbers follow that pathway's proteins.

Part of: Secondary metabolism

Steps:

Step 1: 4-coumaroyl-CoA+coumaroyl-CoA+malonyl-CoA->bis-noryangonin+coenzyme A+CO2
Reaction: 4-coumaroyl-CoA + coumaroyl-CoA + Mal-CoA -> bis-noryangonin + CO2 + CoA-SH
Location: cytosol
Catalyst: Homologues of chalcone synthase (LOC_OS07G11440.1), acyltransferase activity, transferring groups other than amino-acyl groups (EC 2.3.1)
Where:
  Mal-CoA = malonyl-CoA(5-)
  CoA-SH = coenzyme A(4-)
  Homologues of chalcone synthase (LOC_OS07G11440.1) = any of HUMLU_pri_010809F.g2.t1, HUMLU_pri_004136F.g2.t1, HUMLU_pri_000203F.g58.t1, HUMLU_pri_003896F.g2.t1, HUMLU_pri_001329F.g80.t1, HUMLU_pri_001329F.g75.t1, HUMLU_pri_002397F.g30.t1, HUMLU_pri_001329F.g77.t1, HUMLU_pri_003896F.g9.t1, HUMLU_pri_001329F.g74.t1, HUMLU_pri_002397F.g32.t1, HUMLU_pri_002397F.g29.t1, HUMLU_pri_001329F.g81.t1

Participating genes (13): HUMLU_pri_000203F.g58.t1, HUMLU_pri_001329F.g74.t1, HUMLU_pri_001329F.g75.t1, HUMLU_pri_001329F.g77.t1, HUMLU_pri_001329F.g80.t1, HUMLU_pri_001329F.g81.t1, HUMLU_pri_002397F.g29.t1, HUMLU_pri_002397F.g30.t1, HUMLU_pri_002397F.g32.t1, HUMLU_pri_003896F.g2.t1, HUMLU_pri_003896F.g9.t1, HUMLU_pri_004136F.g2.t1, HUMLU_pri_010809F.g2.t1